Organism: Photorhabdus laumondii subsp. laumondii TTO1. Proteins placed by automatic annotation (unreviewed entries).

Sub-pathway: acetyl-CoA from acetate
Step 2 of 2: phosphate acetyltransferase (EC 2.3.1.8). Genes: pta (plu3096, Q7N2I0)
  acetyl-CoA + phosphate = acetyl phosphate + CoA [RHEA:19521]

Pathway: acetyl-CoA biosynthesis (metabolic intermediate biosynthesis) in Photorhabdus laumondii subsp. laumondii TTO1.
